L-lysine degradation via saccharopine pathway in Ophiobolus disseminans

Class: Amino-acid degradation. Proteins placed by automatic annotation (unreviewed entries).

Other members. Genes: CC86DRAFT_440205 (A0A6A7A3J1)
